Gut microbiome atlas model msp_0819: Cysteine and methionine metabolism
Organism: Candidatus Gastranaerophilales bacterium HUM 2 / Candidatus Melainabacteria bacterium MEL.A1 (metagenomic species pangenome msp_0819)
21 reactions.
The model file names no subsystems; reactions are grouped by the subsystem or pathway that their identifiers have in BiGG, VMH, KEGG or MetaCyc, so a group may be only a fragment of its pathway.

1. S-Adenosyl-L-homocysteine hydrolase (rxn00141), EC 3.3.1.1
   Adenosine + Homocysteine → H2O + S-Adenosyl-homocysteine  (cytosol)

2. S-Adenosyl-L-homocysteine homocysteinylribohydrolase (rxn00143), EC 3.2.2.9
   H2O + S-Adenosyl-homocysteine ⇌ Adenine + S-Ribosylhomocysteine  (cytosol)

3. 5'-Methylthioadenosine:orthophosphate (rxn01022), EC 2.4.2.28
   Phosphate + H+ + 5-Methylthioadenosine ⇌ Adenine + methylthioribose-1-phosphate  (cytosol)

4. 5-Methylthio-5-deoxy-D-ribose-1-phosphate ketol-isomerase (rxn03057), EC 5.3.1.23
   methylthioribose-1-phosphate ⇌ methylthioribulose-1-phosphate  (cytosol)

5. S-Methyl-5-thio-D-ribulose-1-phosphate hydro-lyase (rxn05104), EC 4.2.1.109
   methylthioribulose-1-phosphate → H2O + 2,3-diketo5-methylthio-1-phosphopentane  (cytosol)

6. serine O-acetyltransferase (rxn00423), EC 2.3.1.30
   Acetyl-CoA + L-Serine → CoA + O-Acetyl-L-serine  (cytosol)

7. O3-Acetyl-L-serine acetate-lyase (adding hydrogen sulfide) (rxn00649), EC 2.5.1.47, 2.5.1.65, 4.2.99.8
   H2S + O-Acetyl-L-serine → Acetate + H+ + L-Cysteine  (cytosol)

8. L-Cysteine L-homocysteine-lyase (deaminating) (rxn00566), EC 4.1.99.1, 4.4.1.1, 4.4.1.8
   H2O + L-Cysteine → NH3 + Pyruvate + H2S  (cytosol)

9. L-Cystine Lysteine-lyase (deaminating) (rxn01735), EC 4.4.1.1, 4.4.1.8
   H2O + L-Cystine ⇌ NH3 + Pyruvate + Thiocysteine  (cytosol)

10. L-Cysteine:oxygen oxidoreductase (rxn00645), EC 1.13.11.20
   O2 + L-Cysteine → H+ + 3-Sulfinoalanine  (cytosol)

11. L-Serine hydro-lyase (deaminating) (rxn00426), EC 4.3.1.17
   L-Serine ⇌ H2O + Dehydroalanine  (cytosol)

12. 5-Methyltetrahydrofolate:L-homocysteine S-methyltransferase (rxn00693), EC 2.1.1.13, 2.1.1.14
   5-Methyltetrahydrofolate + Homocysteine → L-Methionine + Tetrahydrofolate  (cytosol)

13. ATP:L-methione S-adenosyltransferase (rxn00126), EC 2.5.1.6
   H2O + ATP + L-Methionine ⇌ Phosphate + PPi + S-Adenosyl-L-methionine  (cytosol)

14. S-Adenosyl-L-methionine carboxy-lyase (rxn00127), EC 4.1.1.50
   S-Adenosyl-L-methionine + H+ → CO2 + S-Adenosylmethioninamine  (cytosol)

15. S-Adenosylmethioninamine:putrescine 3-aminopropyltransferase (rxn01406), EC 2.5.1.16
   Putrescine + S-Adenosylmethioninamine → H+ + 5-Methylthioadenosine + Spermidine  (cytosol)

16. S-Adenosylmethioninamine:putrescine 3-aminopropyltransferase (rxn02061), EC 2.5.1.16, 2.5.1.22
   Spermidine + S-Adenosylmethioninamine → H+ + 5-Methylthioadenosine + Spermine  (cytosol)

17. S-Adenosyl-L-methionine:DNA (cytosine-5-)-methyltransferase (rxn06799), EC 2.1.1.37
   S-Adenosyl-L-methionine + DNA cytosine → S-Adenosyl-homocysteine + H+ + DNA 5-methylcytosine  (cytosol)

18. 2-keto-4-methylthiobutyrate transamination (rxn05108), EC 2.6.1.5, 2.6.1.57
   L-Glutamate + 4-methylthio 2-oxobutyrate ⇌ 2-Oxoglutarate + L-Methionine  (cytosol)

19. Acetyl-CoA:L-homoserine O-acetyltransferase (rxn01303), EC 2.3.1.31
   Acetyl-CoA + L-Homoserine → CoA + O-Acetyl-L-homoserine  (cytosol)

20. 3-Mercaptolactate:NAD+ oxidoreductase (rxn02228), EC 1.1.1.27
   NADH + H+ + Mercaptopyruvate → NAD + 3-Mercaptolactate  (cytosol)

21. L-cysteate bisulfite-lyase (deaminating) (rxn07450), EC 4.4.1.25
   H2O + L-Cysteate → NH3 + Pyruvate + Sulfite  (cytosol)